One subsystem of EMBL GEMs Natronincola ferrireducens DSM 18346, a genome-scale metabolic model of Natronincola ferrireducens DSM 18346: 15 reactions and 23 genes.
The model file names no subsystems; reactions are grouped by the subsystem or pathway that their identifiers have in BiGG, VMH, KEGG or MetaCyc, so a group may be only a fragment of its pathway.

1. 3-deoxy-D-arabino-heptulosonate 7-phosphate synthetase, EC 2.5.1.54
   D-Erythrose 4-phosphate + H2O + Phosphoenolpyruvate => 2-Dehydro-3-deoxy-D-arabino-heptonate 7-phosphate + Phosphate  (cytosol)
   Genes: WP_090549539.1 or WP_090553330.1

2. 3-dehydroquinate synthase, EC 4.2.3.4
   2-Dehydro-3-deoxy-D-arabino-heptonate 7-phosphate => 3-Dehydroquinate + Phosphate  (cytosol)
   Genes: WP_090549556.1

3. 3-dehydroquinate dehydratase, irreversible, EC 4.2.1.10
   3-Dehydroquinate => 3-Dehydroshikimate + H2O  (cytosol)
   Genes: WP_090552829.1

4. Shikimate dehydrogenase, EC 1.1.1.282
   3-Dehydroshikimate + H+ + NADPH <=> NADP+ + Shikimate  (cytosol)
   Genes: WP_090552880.1

5. Shikimate kinase, EC 2.7.1.71
   ATP + Shikimate => ADP + H+ + Shikimate 5-phosphate  (cytosol)
   Genes: WP_090549559.1

6. 3-phosphoshikimate 1-carboxyvinyltransferase, EC 2.5.1.19
   Phosphoenolpyruvate + Shikimate 5-phosphate <=> 5-O-(1-Carboxyvinyl)-3-phosphoshikimate + Phosphate  (cytosol)
   Genes: WP_090549547.1

7. Chorismate synthase, EC 4.2.3.5
   5-O-(1-Carboxyvinyl)-3-phosphoshikimate => Chorismate + Phosphate  (cytosol)
   Genes: WP_090549553.1

8. Chorismate mutase, EC 5.4.99.5
   Chorismate => Prephenate  (cytosol)
   Genes: WP_090549539.1 or WP_090549551.1 or WP_090553330.1 or WP_090553659.1

9. Prephenate dehydrogenase, EC 1.3.1.12
   NAD+ + Prephenate => 3-(4-Hydroxyphenyl)pyruvate + CO2 + NADH  (cytosol)
   Genes: WP_090549544.1

10. Tyrosine transaminase, EC 2.6.1.1, 2.6.1.5, 2.6.1.57
   2-Oxoglutarate + L-Tyrosine <=> 3-(4-Hydroxyphenyl)pyruvate + L-Glutamate  (cytosol)
   Genes: WP_090548788.1 or WP_090553276.1 or WP_090554058.1 or WP_090554926.1

11. Phenylalanine transaminase, EC 2.6.1.9
   2-Oxoglutarate + L-Phenylalanine <=> L-Glutamate + Phenylpyruvate  (cytosol)
   Genes: WP_090548788.1 or WP_090551643.1 or WP_090553276.1 or WP_090554058.1 or WP_090554926.1 or WP_090554996.1

12. Indolepyruvate ferredoxin oxidoreductase (phenylpyvurate)
   CoA + Phenylpyruvate + Ferredoxin (oxidized form 4:2) <=> CO2 + H+ + Phenylacetyl-CoA + Ferredoxin (reduced form 4:2)  (cytosol)
   Genes: WP_090553457.1 and WP_090553460.1 and WP_090555035.1 and WP_090555037.1

13. Prephenate dehydratase, EC 4.2.1.91
   H+ + Prephenate => CO2 + H2O + Phenylpyruvate  (cytosol)
   Genes: WP_090549551.1

14. Tryptophanase (L-tryptophan), EC 4.1.99.1
   H2O + L-Tryptophan <=> Indole + Ammonium + Pyruvate  (cytosol)
   Genes: WP_090555118.1

15. Tryptophan synthase (indole), EC 4.2.1.20
   Indole + L-Serine => H2O + L-Tryptophan  (cytosol)
   Genes: WP_090549541.1

Genes: WP_090549539.1, WP_090549551.1, WP_090553330.1, WP_090553659.1, WP_090549553.1, WP_090549556.1, WP_090552829.1, WP_090553457.1, WP_090553460.1, WP_090555035.1, WP_090555037.1, WP_090548788.1, WP_090551643.1, WP_090553276.1, WP_090554058.1, WP_090554926.1, WP_090554996.1, WP_090549544.1, WP_090549547.1, WP_090552880.1, WP_090549559.1, WP_090555118.1, WP_090549541.1

Subsystem: Tyrosine, Tryptophan, and Phenylalanine Metabolism